# DNA replication - Pseudomonas viridiflava
KEGG pathway pvd03030
Organism: Pseudomonas viridiflava (Prokaryotes > Bacteria > other Gammaproteobacteria > Pseudomonas)
Derived from the reference map by orthology, which does not show that the pathway is active here.
Only part of this genome's gene assignments is listed here.
Class: Genetic Information Processing > Replication and repair

Genes:
- ligB (CFBP1590_0502): DNA ligase B [K01972; EC 6.5.1.2]
- ligA (CFBP1590__3543): DNA ligase [K01972; EC 6.5.1.2]
- dnaB (CFBP1590__4750): Replicative DNA helicase [K02314; EC 5.6.2.3]
- dnaG (CFBP1590_0646): DNA primase [K02316; EC 2.7.7.101]
- polA (CFBP1590_0155): DNA polymerase I [K02335; EC 2.7.7.7]
- dnaE (CFBP1590__4031): DNA polymerase III subunit alpha [K02337; EC 2.7.7.7]
- dnaN (CFBP1590_0081): DNA polymerase III subunit beta [K02338; EC 2.7.7.7]
- holC (CFBP1590__4253): DNA polymerase III subunit chi [K02339; EC 2.7.7.7]
- CFBP1590__4698: DNA polymerase III subunit delta [K02340; EC 2.7.7.7]
- holB (CFBP1590__3806): DNA polymerase III subunit delta' [K02341; EC 2.7.7.7]
- CFBP1590_0548: exonuclease [K02342; EC 2.7.7.7]
- dnaQ (CFBP1590__3701): DNA polymerase III subunit epsilon [K02342; EC 2.7.7.7]
- CFBP1590__4600: DNA polymerase III subunit epsilon [K02342; EC 2.7.7.7]
- CFBP1590__4659: DNA polymerase III subunit epsilon [K02342; EC 2.7.7.7]
- CFBP1590__3536: DNA polymerase III subunits gamma and tau [K02343; EC 2.7.7.7]
- ssb (CFBP1590_0765): single-strand DNA-binding protein [K03111]
- rnhA (CFBP1590__3702): Ribonuclease H [K03469; EC 3.1.26.4]
- rnhB (CFBP1590__4032): Ribonuclease HII [K03470; EC 3.1.26.4]
